L-arginine biosynthesis in Gloeothece verrucosa PCC 7822

Class: Amino-acid biosynthesis. Proteins placed by automatic annotation (unreviewed entries).

Sub-pathway: N(2)-acetyl-L-ornithine from L-glutamate
Step 1 of 4: amino-acid N-acetyltransferase (EC 2.3.1.1); glutamate N-acetyltransferase (EC 2.3.1.35). Genes: argJ (Cyan7822_4461, E0UC35)
  L-glutamate + acetyl-CoA = N-acetyl-L-glutamate + CoA + H(+) [RHEA:24292]
  N(2)-acetyl-L-ornithine + L-glutamate = N-acetyl-L-glutamate + L-ornithine [RHEA:15349]
Step 2 of 4: acetylglutamate kinase (EC 2.7.2.8). Genes: argB (Cyan7822_2157, E0UDE6)
  N-acetyl-L-glutamate + ATP = N-acetyl-L-glutamyl 5-phosphate + ADP [RHEA:14629]
Step 3 of 4: N-acetyl-gamma-glutamyl-phosphate reductase (EC 1.2.1.38). Genes: argC (Cyan7822_5569, E0UAD6)
  N-acetyl-L-glutamate 5-semialdehyde + phosphate + NADP(+) = N-acetyl-L-glutamyl 5-phosphate + NADPH + H(+) [RHEA:21588]
Step 4 of 4: acetylornithine transaminase (EC 2.6.1.11). Genes: argD (Cyan7822_1302, E0UHP7)
  N(2)-acetyl-L-ornithine + 2-oxoglutarate = N-acetyl-L-glutamate 5-semialdehyde + L-glutamate [RHEA:18049]

Sub-pathway: carbamoyl phosphate from bicarbonate
Step 1 of 1: carbamoyl-phosphate synthase (glutamine-hydrolyzing) (EC 6.3.5.5). Genes: carA (Cyan7822_0772, E0UBG6)
  hydrogencarbonate + L-glutamine + 2 ATP + H2O = carbamoyl phosphate + L-glutamate + 2 ADP + phosphate + 2 H(+) [RHEA:18633]
  L-glutamine + H2O = L-glutamate + NH4(+) [RHEA:15889]
Step 1 of 1: carbamoyl-phosphate synthase (glutamine-hydrolyzing) (EC 6.3.5.5); carbamoyl-phosphate synthase (ammonia) (EC 6.3.4.16). Genes: carB (Cyan7822_3179, E0UB11)
  hydrogencarbonate + L-glutamine + 2 ATP + H2O = carbamoyl phosphate + L-glutamate + 2 ADP + phosphate + 2 H(+) [RHEA:18633]
  hydrogencarbonate + NH4(+) + 2 ATP = carbamoyl phosphate + 2 ADP + phosphate + 2 H(+) [RHEA:18029]

Sub-pathway: L-arginine from L-ornithine and carbamoyl phosphate
Step 2 of 3: argininosuccinate synthase (EC 6.3.4.5). Genes: argG (Cyan7822_0392, E0U6A1)
  L-citrulline + L-aspartate + ATP = 2-(N(omega)-L-arginino)succinate + AMP + diphosphate + H(+) [RHEA:10932]
Step 3 of 3: argininosuccinate lyase (EC 4.3.2.1). Genes: argH (Cyan7822_3113, E0UAU6)
  2-(N(omega)-L-arginino)succinate = fumarate + L-arginine [RHEA:24020]
